EMBL GEMs Mycobacterium kyorinense KUM060204T: Inorganic Ion Transport and Metabolism
Organism: Mycobacterium kyorinense KUM060204T
28 reactions and 15 genes.
The model file names no subsystems; reactions are grouped by the subsystem or pathway that their identifiers have in BiGG, VMH, KEGG or MetaCyc, so a group may be only a fragment of its pathway.

reaction | equation | compartment | EC | gene rule | PMID
CLt3_2pp: Chloride transport out via proton antiport (2:1) (periplasm) | H+ [cytosol] + 2 Chloride [periplasm] -> 2 Chloride [cytosol] + H+ [periplasm] | several | - | WP_052425647.1 | -
ENTERGLCT1: Glycosyl transferase | Enterochelin + UDPglucose -> H+ + UDP + Enterobactin monoglycosylated | cytosol | - | - | -
ENTERGLCT2: Glycosyl transferase | UDPglucose + Enterobactin monoglycosylated -> H+ + UDP + Salmochelin-S4 | cytosol | - | - | -
FDMO: FMNH2-dependent monooxygenase | Reduced FMN + Isethionic acid + O2 -> FMN + Glycolaldehyde + H+ + H2O + Sulfite | cytosol | 1.14.14.5 | WP_045375639.1 | -
FDMO2: FMNH2-dependent monooxygenase (methanesulfonate) | Reduced FMN + Methanesulfonate + O2 -> Formaldehyde + FMN + H+ + H2O + Sulfite | cytosol | 1.14.14.5 | WP_045375639.1 | -
FDMO3: FMNH2-dependent monooxygenase (ethanesulfonate) | Ethanesulfonate + Reduced FMN + O2 -> Acetaldehyde + FMN + H+ + H2O + Sulfite | cytosol | - | WP_045375639.1 | -
FDMO4: FMNH2-dependent monooxygenase (butanesulfonate) | Butanesulfonate + Reduced FMN + O2 -> Butanal + FMN + H+ + H2O + Sulfite | cytosol | 1.14.14.5 | WP_045375639.1 | -
FDMO6: FMNH2-dependent monooxygenase (sulfoacetate) | Reduced FMN + O2 + Sulfoacetate -> FMN + Glyoxylate + H+ + H2O + Sulfite | cytosol | - | WP_045375639.1 | -
FE2abcpp: Iron (II) transport via ABC system (periplasm) | ATP [cytosol] + H2O [cytosol] + Fe2+ [periplasm] -> ADP [cytosol] + Fe2+ [cytosol] + H+ [cytosol] + Phosphate [cytosol] | several | - | WP_045374541.1 or WP_052425582.1 | -
FE2t2pp: Iron (II) transport in via proton symport (periplasm) | Fe2+ [periplasm] + H+ [periplasm] -> Fe2+ [cytosol] + H+ [cytosol] | several | - | WP_045374862.1 | -
FEENTERtex: Enterochelin transport (secretion periplasm) | Enterochelin [periplasm] + H+ [periplasm] -> H+ [cytosol] + Enterochelin [extracellular space] | several | - | WP_045377029.1 | -
FEROpp: Ferroxidase | 4 Fe2+ + 4 H+ + O2 -> 4 Fe3+ + 2 H2O | periplasm | 1.16.3.1 | WP_045385071.1 | -
MG2uabcpp: Magnesium (Mg+2) ABC transporter (ubtake, periplasm) | ATP [cytosol] + H2O [cytosol] + Magnesium [periplasm] -> ADP [cytosol] + H+ [cytosol] + Magnesium [cytosol] + Phosphate [cytosol] | several | 3.6.3.2 | WP_045383180.1 | -
MN2t3pp: Manganese (Mn+2) transport out via proton antiport (periplasm) | Mn2+ [cytosol] + H+ [periplasm] -> H+ [cytosol] + Mn2+ [periplasm] | several | - | WP_045381423.1 | -
MOBDabcpp: Molybdate transport via ABC system (periplasm) | ATP [cytosol] + H2O [cytosol] + Molybdate [periplasm] -> ADP [cytosol] + H+ [cytosol] + Molybdate [cytosol] + Phosphate [cytosol] | several | 3.6.3.29 | WP_045381140.1 and WP_045381146.1 | -
NH4tpp: Ammonia reversible transport (periplasm) | Ammonium [periplasm] <-> Ammonium [cytosol] | several | - | none (spontaneous) | -
NI2t3pp: Nickle (Ni+2) transport out via proton antiport (periplasm) | Nickel [cytosol] + H+ [periplasm] -> H+ [cytosol] + Nickel [periplasm] | several | - | WP_045381423.1 | -
NO2t2rpp: Nitrite transport in via proton symport, reversible (periplasm) | H+ [periplasm] + Nitrite [periplasm] <-> H+ [cytosol] + Nitrite [cytosol] | several | - | WP_081968111.1 | -
NOtpp: NO transport (diffusion) | Nitric oxide [periplasm] <-> Nitric oxide [cytosol] | several | - | none (spontaneous) | -
O2tpp: O2 transport via diffusion (periplasm) | O2 [periplasm] <-> O2 [cytosol] | several | - | none (spontaneous) | -
PIuabcpp: Phosphate transport via ABC system (uptake, periplasm) | ATP [cytosol] + H2O [cytosol] + Phosphate [periplasm] -> ADP [cytosol] + H+ [cytosol] + 2 Phosphate [cytosol] | several | 3.6.3.27 | - | -
SALCHS4tex: Salmochelin S4 transport secretion periplasm | H+ [periplasm] + Salmochelin-S4 [periplasm] -> H+ [cytosol] + Salmochelin-S4 [extracellular space] | several | - | - | -
COBALT2t3pp: Cobalt (Co+2) transport out via proton antiport (periplasm) | Co2+ [cytosol] + H+ [periplasm] -> H+ [cytosol] + Co2+ [periplasm] | several | - | WP_045381423.1 | -
COBALT2tpp: Cobalt transport in via permease (no H+) | Co2+ [periplasm] -> Co2+ [cytosol] | several | - | - | -
Kt2pp: Potassium transport in via proton symport (periplasm) | H+ [periplasm] + Potassium [periplasm] -> H+ [cytosol] + Potassium [cytosol] | several | - | WP_045382374.1 or WP_081968007.1 | -
Kt3pp: Potassium transport out via proton antiport (periplasm) | Potassium [cytosol] + H+ [periplasm] -> H+ [cytosol] + Potassium [periplasm] | several | - | WP_045384818.1 | -
ZN2t3pp: Zinc (Zn+2) transport out via proton antiport (periplasm) | Zinc [cytosol] + H+ [periplasm] -> H+ [cytosol] + Zinc [periplasm] | several | - | WP_045381423.1 | -
ZN2tpp: Zinc transport in via permease (no H+) | Zinc [periplasm] -> Zinc [cytosol] | several | - | - | -

Genes: WP_052425647.1, WP_045381423.1, WP_045375639.1, WP_045374541.1, WP_052425582.1, WP_045374862.1, WP_045377029.1, WP_045385071.1, WP_045382374.1, WP_081968007.1, WP_045384818.1, WP_045383180.1, WP_045381140.1, WP_045381146.1, WP_081968111.1